L-proline degradation into L-glutamate in Seriola dumerili

Class: Amino-acid degradation. Proteins placed by automatic annotation (unreviewed entries).

Sub-pathway: L-glutamate from L-proline
Step 2 of 2: L-glutamate gamma-semialdehyde dehydrogenase (EC 1.2.1.88). Genes: ENSSDUG00000017947.1 (A0A3B4V2C7)
  L-glutamate 5-semialdehyde + NAD(+) + H2O = L-glutamate + NADH + 2 H(+) [RHEA:30235]
